Organism: Zoysia japonica ssp. nagirizaki
Source: MapMan bin assignment (PLAZA 5.0)

Genes assigned to this bin (1):
- Zjn_sc00022.1.g04780.1.sm.mkhc

MapMan bin: Protein modification > glycosylation > N-linked glycosylation > dolichol-phosphate-linked oligosaccharide precursor assembly > ALG13-ALG14 UDP-N-acetylglucosamine transferase heterodimer > membrane-anchor component ALG14
Identifier: 18.1.1.4.2.2
Parent bin: Protein modification > glycosylation > N-linked glycosylation > dolichol-phosphate-linked oligosaccharide precursor assembly > ALG13-ALG14 UDP-N-acetylglucosamine transferase heterodimer
